Organism: Candidatus Brocadia fulgida. Proteins placed by automatic annotation (unreviewed entries).

Sub-pathway: menaquinol from 1,4-dihydroxy-2-naphthoate
Step 2 of 2: demethylmenaquinone methyltransferase (EC 2.1.1.163). Genes: menG (BROFUL_00741, A0A0M2UWU2)
  a 2-demethylmenaquinol + S-adenosyl-L-methionine = a menaquinol + S-adenosyl-L-homocysteine + H(+) [RHEA:42640]

Not placed at a step:
Member: aminodeoxyfutalosine synthase (EC 2.5.1.120). Genes: mqnE (BROFUL_02748, A0A0M2USE8)
  3-[(1-carboxyvinyl)-oxy]benzoate + S-adenosyl-L-methionine + H2O = 6-amino-6-deoxyfutalosine + hydrogencarbonate + L-methionine + H(+) [RHEA:33075]
Member: cyclic dehypoxanthinyl futalosine synthase (EC 1.21.98.1). Genes: mqnC (BROFUL_00428, A0A0M2UXM6)
  dehypoxanthine futalosine + S-adenosyl-L-methionine = cyclic dehypoxanthinylfutalosinate + 5'-deoxyadenosine + L-methionine + H(+) [RHEA:33083]
Member: 5,8-dihydroxy-2-naphthoate synthase (EC 4.1.99.29). Genes: mqnD (BROFUL_01557, A0A0M2UVY2)
  cyclic dehypoxanthinylfutalosinate = 1,4-dihydroxy-6-naphthoate + dihydroxyacetone [RHEA:33087]
Member: chorismate dehydratase (EC 4.2.1.151). Genes: mqnA (BROFUL_00427, A0A0M2UYA7)
  chorismate = 3-[(1-carboxyvinyl)-oxy]benzoate + H2O [RHEA:40051]

Pathway: menaquinone biosynthesis (quinol/quinone metabolism) in Candidatus Brocadia fulgida.
